Nucleotides and nucleic acids in Gemella asaccharolytica KA00071
Subsystem of EMBL GEMs Gemella asaccharolytica KA00071, a genome-scale metabolic model of Gemella asaccharolytica KA00071. It holds 4 reactions and 1 gene.
The model file names no subsystems; reactions are grouped by the subsystem or pathway that their identifiers have in BiGG, VMH, KEGG or MetaCyc, so a group may be only a fragment of its pathway.

reaction | equation | compartment | EC | gene rule | PMID
NADK1: NAD kinase  GTP | GTP + NAD+ -> GDP + H+ + NADP+ | cytosol | 2.7.1.23 | WP_066128689.1 | -
NADK2: NAD kinase  dATP | DATP + NAD+ -> DADP + H+ + NADP+ | cytosol | 2.7.1.23 | WP_066128689.1 | -
NADK4: NAD kinase  dCTP | DCTP + NAD+ -> DCDP + H+ + NADP+ | cytosol | 2.7.1.23 | WP_066128689.1 | -
NADK5: NAD kinase  dTTP | DTTP + NAD+ -> DTDP + H+ + NADP+ | cytosol | 2.7.1.23 | WP_066128689.1 | -